EMBL GEMs Nocardia acidivorans NBRC 108247: Transport, Inner Membrane
Organism: Nocardia acidivorans NBRC 108247
128 reactions and 71 genes.
The model file names no subsystems; reactions are grouped by the subsystem or pathway that their identifiers have in BiGG, VMH, KEGG or MetaCyc, so a group may be only a fragment of its pathway.

1. 2-Acyl-sn-glycero-3-phosphoethanolamine (n-C12:0) transporter via facilitated diffusion (periplasm)
   2-Acyl-sn-glycero-3-phosphoethanolamine (n-C12:0) [periplasm] => 2-Acyl-sn-glycero-3-phosphoethanolamine (n-C12:0) [cytosol]

2. 2-Acyl-sn-glycero-3-phosphoethanolamine (n-C14:0) transporter via facilitated diffusion (periplasm)
   2-Acyl-sn-glycero-3-phosphoethanolamine (n-C14:0) [periplasm] => 2-Acyl-sn-glycero-3-phosphoethanolamine (n-C14:0) [cytosol]

3. 2-Acyl-sn-glycero-3-phosphoethanolamine (n-C14:1) transporter via facilitated diffusion (periplasm)
   2-Acyl-sn-glycero-3-phosphoethanolamine (n-C14:1) [periplasm] => 2-Acyl-sn-glycero-3-phosphoethanolamine (n-C14:1) [cytosol]

4. 2-Acyl-sn-glycero-3-phosphoethanolamine (n-C16:0) transporter via facilitated diffusion (periplasm)
   2-Acyl-sn-glycero-3-phosphoethanolamine (n-C16:0) [periplasm] => 2-Acyl-sn-glycero-3-phosphoethanolamine (n-C16:0) [cytosol]

5. 2-Acyl-sn-glycero-3-phosphoethanolamine (n-C16:1) transporter via facilitated diffusion (periplasm)
   2-Acyl-sn-glycero-3-phosphoethanolamine (n-C16:1) [periplasm] => 2-Acyl-sn-glycero-3-phosphoethanolamine (n-C16:1) [cytosol]

6. 2-Acyl-sn-glycero-3-phosphoethanolamine (n-C18:0) transporter via facilitated diffusion (periplasm)
   2-Acyl-sn-glycero-3-phosphoethanolamine (n-C18:0) [periplasm] => 2-Acyl-sn-glycero-3-phosphoethanolamine (n-C18:0) [cytosol]

7. 2-Acyl-sn-glycero-3-phosphoethanolamine (n-C18:1) transporter via facilitated diffusion (periplasm)
   2-Acyl-sn-glycero-3-phosphoethanolamine (n-C18:1) [periplasm] => 2-Acyl-sn-glycero-3-phosphoethanolamine (n-C18:1) [cytosol]

8. 2-Acyl-sn-glycero-3-phosphoglycerol (n-C12:0) transporter via facilitated diffusion (periplasm)
   2-Acyl-sn-glycero-3-phosphoglycerol (n-C12:0) [periplasm] => 2-Acyl-sn-glycero-3-phosphoglycerol (n-C12:0) [cytosol]

9. 2-Acyl-sn-glycero-3-phosphoglycerol (n-C14:0) transporter via facilitated diffusion (periplasm)
   2-Acyl-sn-glycero-3-phosphoglycerol (n-C14:0) [periplasm] => 2-Acyl-sn-glycero-3-phosphoglycerol (n-C14:0) [cytosol]

10. 2-Acyl-sn-glycero-3-phosphoglycerol (n-C14:1) transporter via facilitated diffusion (periplasm)
   2-Acyl-sn-glycero-3-phosphoglycerol (n-C14:1) [periplasm] => 2-Acyl-sn-glycero-3-phosphoglycerol (n-C14:1) [cytosol]

11. 2-Acyl-sn-glycero-3-phosphoglycerol (n-C16:0) transporter via facilitated diffusion (periplasm)
   2-Acyl-sn-glycero-3-phosphoglycerol (n-C16:0) [periplasm] => 2-Acyl-sn-glycero-3-phosphoglycerol (n-C16:0) [cytosol]

12. 2-Acyl-sn-glycero-3-phosphoglycerol (n-C16:1) transporter via facilitated diffusion (periplasm)
   2-Acyl-sn-glycero-3-phosphoglycerol (n-C16:1) [periplasm] => 2-Acyl-sn-glycero-3-phosphoglycerol (n-C16:1) [cytosol]

13. 2-Acyl-sn-glycero-3-phosphoglycerol (n-C18:0) transporter via facilitated diffusion (periplasm)
   2-Acyl-sn-glycero-3-phosphoglycerol (n-C18:0) [periplasm] => 2-Acyl-sn-glycero-3-phosphoglycerol (n-C18:0) [cytosol]

14. 2-Acyl-sn-glycero-3-phosphoglycerol (n-C18:1) transporter via facilitated diffusion (periplasm)
   2-Acyl-sn-glycero-3-phosphoglycerol (n-C18:1) [periplasm] => 2-Acyl-sn-glycero-3-phosphoglycerol (n-C18:1) [cytosol]

15. 2DHGLCNkt tpp
   H+ [periplasm] + 2-Dehydro-D-gluconate [periplasm] => H+ [cytosol] + 2-Dehydro-D-gluconate [cytosol]

16. 4 hydroxyphenylacetate transport in via proton symport periplasm
   H+ [periplasm] + 4-Hydroxyphenylacetate [periplasm] => H+ [cytosol] + 4-Hydroxyphenylacetate [cytosol]
   Genes: WP_067564622.1 or WP_084515522.1

17. 4-hydroxy-L-threonine transport
   H+ [periplasm] + 4-Hydroxy-L-threonine [periplasm] <=> 4-Hydroxy-L-threonine [cytosol] + H+ [cytosol]

18. N-Acetyl-D-glucosamine transport via PEP:Pyr PTS  (periplasm)
   Phosphoenolpyruvate [cytosol] + N-Acetyl-D-glucosamine [periplasm] => N-Acetyl-D-glucosamine 6-phosphate [cytosol] + Pyruvate [cytosol]
   Genes: WP_067564625.1 and WP_067564628.1

19. Pyruvate reversible transport via proton symport (periplasm)
   H+ [periplasm] + Pyruvate [periplasm] <=> H+ [cytosol] + Pyruvate [cytosol]
   Genes: WP_067574675.1

20. Acetate reversible transport via proton symport (periplasm)
   Acetate [periplasm] + H+ [periplasm] <=> Acetate [cytosol] + H+ [cytosol]
   Genes: WP_067574675.1

21. Na+/Acetate symport (periplasm)
   Acetate [periplasm] + Sodium [periplasm] <=> Acetate [cytosol] + Sodium [cytosol]
   Genes: WP_067574670.1 or WP_067574675.1

22. Adenine transport via proton symport (reversible) (periplasm)
   Adenine [periplasm] + H+ [periplasm] <=> Adenine [cytosol] + H+ [cytosol]
   Genes: WP_067564716.1

23. 2-oxoglutarate reversible transport via symport (periplasm)
   2-Oxoglutarate [periplasm] + H+ [periplasm] <=> 2-Oxoglutarate [cytosol] + H+ [cytosol]
   Genes: WP_067563319.1

24. Allantoin transport in via proton symport (periplasm)
   Allantoin [periplasm] + H+ [periplasm] <=> Allantoin [cytosol] + H+ [cytosol]
   Genes: WP_067574673.1

25. Butanesulfonate transport via ABC system (periplasm)
   ATP [cytosol] + H2O [cytosol] + Butanesulfonate [periplasm] => ADP [cytosol] + Butanesulfonate [cytosol] + H+ [cytosol] + Phosphate [cytosol]
   Genes: (WP_067565594.1 and WP_067568362.1 and WP_084514433.1) or (WP_067565594.1 and WP_067574314.1 and WP_084514433.1) or (WP_067568246.1 and WP_067574314.1 and WP_084514433.1) or (WP_067568732.1 and WP_067568733.1 and WP_084514826.1)

26. Butyrate transport via proton symport, reversible (periplasm)
   Butyrate (n-C4:0) [periplasm] + H+ [periplasm] <=> Butyrate (n-C4:0) [cytosol] + H+ [cytosol]
   Genes: WP_067574675.1

27. Butyrate transport via sodium symport (periplasm)
   Butyrate (n-C4:0) [periplasm] + Sodium [periplasm] => Butyrate (n-C4:0) [cytosol] + Sodium [cytosol]
   Genes: WP_067574675.1

28. Calcium transport via ABC system (periplasm), EC 3.6.3.8
   ATP [cytosol] + H2O [cytosol] + Calcium [periplasm] => ADP [cytosol] + Calcium [cytosol] + H+ [cytosol] + Phosphate [cytosol]
   Genes: WP_067564973.1

29. Cellobiose transport via PEPPyr PTS
   Phosphoenolpyruvate [cytosol] + Cellobiose [extracellular space] => Pyruvate [cytosol] + 6pgg c [cytosol]

30. Choline transport via ABC system (periplasm)
   ATP [cytosol] + H2O [cytosol] + Choline [periplasm] => ADP [cytosol] + Choline [cytosol] + H+ [cytosol] + Phosphate [cytosol]
   Genes: WP_067564357.1 and WP_067568476.1 and WP_084514354.1

31. Choline transport via proton symport (periplasm)
   Choline [periplasm] + H+ [periplasm] => Choline [cytosol] + H+ [cytosol]
   Genes: WP_084514484.1

32. L-carnitine transport via ABC system (periplasm)
   ATP [cytosol] + H2O [cytosol] + L-Carnitine [periplasm] => ADP [cytosol] + L-Carnitine [cytosol] + H+ [cytosol] + Phosphate [cytosol]
   Genes: WP_067564357.1 and WP_067568476.1 and WP_084514354.1

33. L-carnitine outward transport (H+ antiport)
   L-Carnitine [periplasm] + H+ [periplasm] <=> L-Carnitine [cytosol] + H+ [cytosol]
   Genes: WP_084515627.1

34. D-carnitine outward transport (H+ antiport)
   D-Carnitine [periplasm] + H+ [periplasm] <=> D-Carnitine [cytosol] + H+ [cytosol]
   Genes: WP_084515627.1

35. Crotonobetaine transport via ABC system (periplasm)
   ATP [cytosol] + H2O [cytosol] + Crotonobetaine [periplasm] => ADP [cytosol] + Crotonobetaine [cytosol] + H+ [cytosol] + Phosphate [cytosol]

36. Cronobetaine outward transport (H+ antiport)
   Crotonobetaine [periplasm] + H+ [periplasm] <=> Crotonobetaine [cytosol] + H+ [cytosol]
   Genes: WP_084515627.1

37. Cytidine transport in via proton symport (periplasm)
   Cytidine [periplasm] + H+ [periplasm] <=> Cytidine [cytosol] + H+ [cytosol]

38. D-lactate transport via proton symport (periplasm)
   H+ [periplasm] + D-Lactate [periplasm] <=> H+ [cytosol] + D-Lactate [cytosol]
   Genes: WP_067574497.1

39. Ethanesulfonate transport via ABC system (periplasm)
   ATP [cytosol] + H2O [cytosol] + Ethanesulfonate [periplasm] => ADP [cytosol] + Ethanesulfonate [cytosol] + H+ [cytosol] + Phosphate [cytosol]
   Genes: (WP_067565594.1 and WP_067566086.1 and WP_084514433.1) or (WP_067565594.1 and WP_067568362.1 and WP_084514433.1) or (WP_067565594.1 and WP_067574314.1 and WP_084514433.1) or (WP_067568246.1 and WP_067574314.1 and WP_084514433.1) or (WP_067568732.1 and WP_067568733.1 and WP_084514826.1)

40. Fatty-acid--CoA ligase (isobutanoate transport via vectoral Co-A coupling)
   ATP [cytosol] + CoA [cytosol] + H+ [periplasm] + Isobutyrate [periplasm] => AMP [cytosol] + H+ [cytosol] + Diphosphate [cytosol] + Isobutyryl-CoA [cytosol]
   Genes: WP_084514232.1

41. Fatty-acid--CoA ligase (butanoate transport via vectoral Co-A coupling)
   ATP [cytosol] + CoA [cytosol] + Butyrate (n-C4:0) [periplasm] + H+ [periplasm] => AMP [cytosol] + Butanoyl-CoA [cytosol] + H+ [cytosol] + Diphosphate [cytosol]
   Genes: WP_084514232.1

42. Iron (II) transport via ABC system (GTP) (periplasm)
   GTP [cytosol] + H2O [cytosol] + Fe2+ [periplasm] => Fe2+ [cytosol] + GDP [cytosol] + H+ [cytosol] + Phosphate [cytosol]
   Genes: WP_067572154.1

43. Iron (III) transport via ABC system (GTP) (periplasm)
   GTP [cytosol] + H2O [cytosol] + Fe3+ [periplasm] => Fe3+ [cytosol] + GDP [cytosol] + H+ [cytosol] + Phosphate [cytosol]
   Genes: WP_067572154.1

44. Enterochelin transport2 via ABC system periplasm
   ATP [cytosol] + Enterochelin [cytosol] + H2O [cytosol] => ADP [cytosol] + H+ [cytosol] + Phosphate [cytosol] + Enterochelin [periplasm]
   Genes: WP_067571177.1

45. Enterochelin transport (secretion)
   Enterochelin [cytosol] + H+ [periplasm] => H+ [cytosol] + Enterochelin [periplasm]
   Genes: WP_067568377.1

46. Sn-glycerol-3-phosphoglycerol transport via ABC system (periplasm)
   ATP [cytosol] + H2O [cytosol] + Glycerophosphoglycerol [periplasm] => ADP [cytosol] + Glycerophosphoglycerol [cytosol] + H+ [cytosol] + Phosphate [cytosol]

47. D-galactose transport in via proton symport (periplasm)
   D-Galactose [periplasm] + H+ [periplasm] => D-Galactose [cytosol] + H+ [cytosol]
   Genes: WP_084514802.1

48. D-gluconate transport via proton symport, reversible (periplasm)
   D-Gluconate [periplasm] + H+ [periplasm] <=> D-Gluconate [cytosol] + H+ [cytosol]
   Genes: WP_067570977.1

49. D-glucose transport in via proton symport (periplasm)
   D-Glucose [periplasm] + H+ [periplasm] => D-Glucose [cytosol] + H+ [cytosol]
   Genes: WP_084514802.1

50. D-glucuronate transport via proton symport, reversible (periplasm)
   D-Glucuronate [periplasm] + H+ [periplasm] <=> D-Glucuronate [cytosol] + H+ [cytosol]
   Genes: WP_067562610.1

51. 4-aminobutyrate/glutamate antiport (periplasm)
   4-Aminobutanoate [cytosol] + L-Glutamate [periplasm] <=> L-Glutamate [cytosol] + 4-Aminobutanoate [periplasm]
   Genes: WP_067568447.1

52. Glycine betaine transport via ABC system (periplasm)
   ATP [cytosol] + H2O [cytosol] + Glycine betaine [periplasm] => ADP [cytosol] + Glycine betaine [cytosol] + H+ [cytosol] + Phosphate [cytosol]
   Genes: WP_067564357.1 and WP_067568476.1 and WP_084514354.1

53. Glycine betaine transport via proton symport (periplasm)
   Glycine betaine [periplasm] + H+ [periplasm] => Glycine betaine [cytosol] + H+ [cytosol]
   Genes: WP_084515627.1

54. Glycerol-3-phosphate : phosphate antiporter (periplasm)
   Phosphate [cytosol] + Glycerol 3-phosphate [periplasm] => Glycerol 3-phosphate [cytosol] + Phosphate [periplasm]

55. Glycolate transport via proton symport, reversible (periplasm)
   Glycolate [periplasm] + H+ [periplasm] <=> Glycolate [cytosol] + H+ [cytosol]
   Genes: WP_067574497.1

56. Glycolate transport via sodium symport (periplasm)
   Glycolate [periplasm] + Sodium [periplasm] => Glycolate [cytosol] + Sodium [cytosol]
   Genes: WP_067574670.1

57. Reduced glutathione via ABC system (periplasm)
   ATP [cytosol] + H2O [cytosol] + Reduced glutathione [periplasm] => ADP [cytosol] + Reduced glutathione [cytosol] + H+ [cytosol] + Phosphate [cytosol]
   Genes: WP_067568431.1 and WP_067572475.1 and WP_067572477.1 and WP_084515543.1

58. Guanine transport in via proton symport (periplasm)
   Guanine [periplasm] + H+ [periplasm] => Guanine [cytosol] + H+ [cytosol]
   Genes: WP_067564716.1

59. H2O transport via diffusion (periplasm)
   H2O [periplasm] <=> H2O [cytosol]
   Genes: WP_067568692.1 or WP_067568800.1 (can also be spontaneous)

60. 3-hydroxycinnamic acid transport via proton symport, reversible (periplasm)
   3-hydroxycinnamic acid [periplasm] + H+ [periplasm] <=> 3-hydroxycinnamic acid [cytosol] + H+ [cytosol]
   Genes: WP_067563576.1 or WP_084514388.1

61. Hexanoate transport via proton symport, reversible (periplasm)
   H+ [periplasm] + Hexanoate (n-C6:0) [periplasm] <=> H+ [cytosol] + Hexanoate (n-C6:0) [cytosol]

62. L-histidine transport via ABC system (periplasm), EC 3.6.3.21
   ATP [cytosol] + H2O [cytosol] + L-Histidine [periplasm] => ADP [cytosol] + H+ [cytosol] + L-Histidine [cytosol] + Phosphate [cytosol]
   Genes: WP_067570561.1 and WP_084515211.1

63. Hypoxanthine transport in via proton symport (periplasm)
   H+ [periplasm] + Hypoxanthine [periplasm] => H+ [cytosol] + Hypoxanthine [cytosol]
   Genes: WP_067564716.1

64. Hypoxanthine transport (periplasm)
   Hypoxanthine [periplasm] <=> Hypoxanthine [cytosol]

65. L-isoleucine transport via ABC system (periplasm)
   ATP [cytosol] + H2O [cytosol] + L-Isoleucine [periplasm] => ADP [cytosol] + H+ [cytosol] + L-Isoleucine [cytosol] + Phosphate [cytosol]
   Genes: (WP_067568581.1 and WP_067568603.1 and WP_067570577.1 and WP_067570580.1 and WP_084515067.1) or (WP_067568581.1 and WP_067570577.1 and WP_067570580.1 and WP_067570582.1 and WP_084515067.1) or (WP_067568603.1 and WP_067570577.1 and WP_067570580.1 and WP_067570648.1 and WP_084515067.1)

66. L-isoleucine reversible transport via proton symport (periplasm)
   H+ [periplasm] + L-Isoleucine [periplasm] <=> H+ [cytosol] + L-Isoleucine [cytosol]

67. Na+/myo-inositol symporter (periplasm)
   Myo-Inositol [periplasm] + Sodium [periplasm] => Myo-Inositol [cytosol] + Sodium [cytosol]
   Genes: WP_067566277.1

68. Isethionate transport via ABC system (periplasm)
   ATP [cytosol] + H2O [cytosol] + Isethionic acid [periplasm] => ADP [cytosol] + H+ [cytosol] + Isethionic acid [cytosol] + Phosphate [cytosol]
   Genes: (WP_067565594.1 and WP_067566086.1 and WP_084514433.1) or (WP_067565594.1 and WP_067568362.1 and WP_084514433.1) or (WP_067565594.1 and WP_067574314.1 and WP_084514433.1) or (WP_067568246.1 and WP_067574314.1 and WP_084514433.1) or (WP_067568732.1 and WP_067568733.1 and WP_084514826.1)

69. Lactose transport via proton aniport (periplasm)
   Lactose [cytosol] + H+ [periplasm] => H+ [cytosol] + Lactose [periplasm]
   Genes: WP_067562449.1

70. L-leucine transport via ABC system (periplasm)
   ATP [cytosol] + H2O [cytosol] + L-Leucine [periplasm] => ADP [cytosol] + H+ [cytosol] + L-Leucine [cytosol] + Phosphate [cytosol]
   Genes: (WP_067568581.1 and WP_067568603.1 and WP_067570577.1 and WP_067570580.1 and WP_084515067.1) or (WP_067568581.1 and WP_067570577.1 and WP_067570580.1 and WP_067570582.1 and WP_084515067.1) or (WP_067568603.1 and WP_067570577.1 and WP_067570580.1 and WP_067570648.1 and WP_084515067.1)

71. Manganese (Mn+2) transport in via proton symport (periplasm)
   H+ [periplasm] + Mn2+ [periplasm] => H+ [cytosol] + Mn2+ [cytosol]
   Genes: WP_067571162.1

72. Phosphatidate transport via ABC system (n-C14:0, periplasm)
   ATP [cytosol] + H2O [cytosol] + 1,2-ditetradecanoyl-sn-glycerol 3-phosphate [cytosol] => ADP [cytosol] + H+ [cytosol] + Phosphate [cytosol] + 1,2-ditetradecanoyl-sn-glycerol 3-phosphate [periplasm]
   Genes: WP_067567729.1 or WP_067574767.1

73. Phosphatidate transport via ABC system (n-C16:0, periplasm)
   ATP [cytosol] + H2O [cytosol] + 1,2-dihexadecanoyl-sn-glycerol 3-phosphate [cytosol] => ADP [cytosol] + H+ [cytosol] + Phosphate [cytosol] + 1,2-dihexadecanoyl-sn-glycerol 3-phosphate [periplasm]
   Genes: WP_067567729.1 or WP_067574767.1

74. Phosphatidate transport via ABC system (n-C16:1, periplasm)
   ATP [cytosol] + H2O [cytosol] + 1,2-dihexadec-9-enoyl-sn-glycerol 3-phosphate [cytosol] => ADP [cytosol] + H+ [cytosol] + Phosphate [cytosol] + 1,2-dihexadec-9-enoyl-sn-glycerol 3-phosphate [periplasm]
   Genes: WP_067567729.1 or WP_067574767.1

75. Phosphatidate transport via ABC system (n-C18:0, periplasm)
   ATP [cytosol] + H2O [cytosol] + 1,2-dioctadecanoyl-sn-glycerol 3-phosphate [cytosol] => ADP [cytosol] + H+ [cytosol] + Phosphate [cytosol] + 1,2-dioctadecanoyl-sn-glycerol 3-phosphate [periplasm]
   Genes: WP_067567729.1 or WP_067574767.1

76. Phosphatidate transport via ABC system (n-C18:1, periplasm)
   ATP [cytosol] + H2O [cytosol] + 1,2-dioctadec-11-enoyl-sn-glycerol 3-phosphate [cytosol] => ADP [cytosol] + H+ [cytosol] + Phosphate [cytosol] + 1,2-dioctadec-11-enoyl-sn-glycerol 3-phosphate [periplasm]
   Genes: WP_067567729.1 or WP_067574767.1

77. Phenylacetic acid transport via sodium symport MSF
   Sodium [periplasm] + Phenylacetic acid [periplasm] <=> Sodium [cytosol] + Phenylacetic acid [cytosol]

78. Phosphatidylethanolamine transport via ABC system (n-C12:0, periplasm)
   ATP [cytosol] + H2O [cytosol] + Phosphatidylethanolamine (didodecanoyl, n-C12:0) [cytosol] => ADP [cytosol] + H+ [cytosol] + Phosphate [cytosol] + Phosphatidylethanolamine (didodecanoyl, n-C12:0) [periplasm]
   Genes: WP_067567729.1 or WP_067574767.1

79. Phosphatidylethanolamine transport via ABC system (n-C14:0, periplasm)
   ATP [cytosol] + H2O [cytosol] + Phosphatidylethanolamine (ditetradecanoyl, n-C14:0) [cytosol] => ADP [cytosol] + H+ [cytosol] + Phosphate [cytosol] + Phosphatidylethanolamine (ditetradecanoyl, n-C14:0) [periplasm]
   Genes: WP_067567729.1 or WP_067574767.1

80. Phosphatidylethanolamine transport via ABC system (n-C14:1, periplasm)
   ATP [cytosol] + H2O [cytosol] + Phosphatidylethanolamine (ditetradec-7-enoyl, n-C14:1) [cytosol] => ADP [cytosol] + H+ [cytosol] + Phosphate [cytosol] + Phosphatidylethanolamine (ditetradec-7-enoyl, n-C14:1) [periplasm]
   Genes: WP_067567729.1 or WP_067574767.1

81. Phosphatidylethanolamine transport via ABC system (n-C16:0, periplasm)
   ATP [cytosol] + H2O [cytosol] + Phosphatidylethanolamine (dihexadecanoyl, n-C16:0) [cytosol] => ADP [cytosol] + H+ [cytosol] + Phosphate [cytosol] + Phosphatidylethanolamine (dihexadecanoyl, n-C16:0) [periplasm]
   Genes: WP_067567729.1 or WP_067574767.1

82. Phosphatidylethanolamine transport via ABC system (n-C16:1, periplasm)
   ATP [cytosol] + H2O [cytosol] + Phosphatidylethanolamine (dihexadec-9enoyl, n-C16:1) [cytosol] => ADP [cytosol] + H+ [cytosol] + Phosphate [cytosol] + Phosphatidylethanolamine (dihexadec-9enoyl, n-C16:1) [periplasm]
   Genes: WP_067567729.1 or WP_067574767.1

83. Phosphatidylethanolamine transport via ABC system (n-C18:0, periplasm)
   ATP [cytosol] + H2O [cytosol] + Phosphatidylethanolamine (dioctadecanoyl, n-C18:0) [cytosol] => ADP [cytosol] + H+ [cytosol] + Phosphate [cytosol] + Phosphatidylethanolamine (dioctadecanoyl, n-C18:0) [periplasm]
   Genes: WP_067567729.1 or WP_067574767.1

84. Phosphatidylethanolamine transport via ABC system (n-C18:1, periplasm)
   ATP [cytosol] + H2O [cytosol] + Phosphatidylethanolamine (dioctadec-11-enoyl, n-C18:1) [cytosol] => ADP [cytosol] + H+ [cytosol] + Phosphate [cytosol] + Phosphatidylethanolamine (dioctadec-11-enoyl, n-C18:1) [periplasm]
   Genes: WP_067567729.1 or WP_067574767.1

85. Phosphatidylglycerol transport via ABC system (n-C12:0, periplasm)
   ATP [cytosol] + H2O [cytosol] + Phosphatidylglycerol (didodecanoyl, n-C12:0) [cytosol] => ADP [cytosol] + H+ [cytosol] + Phosphate [cytosol] + Phosphatidylglycerol (didodecanoyl, n-C12:0) [periplasm]
   Genes: WP_067567729.1 or WP_067574767.1

86. Phosphatidylglycerol transport via ABC system (n-C14:0, periplasm)
   ATP [cytosol] + H2O [cytosol] + Phosphatidylglycerol (ditetradecanoyl, n-C14:0) [cytosol] => ADP [cytosol] + H+ [cytosol] + Phosphate [cytosol] + Phosphatidylglycerol (ditetradecanoyl, n-C14:0) [periplasm]
   Genes: WP_067567729.1 or WP_067574767.1

87. Phosphatidylglycerol transport via ABC system (n-C14:1, periplasm)
   ATP [cytosol] + H2O [cytosol] + Phosphatidylglycerol (ditetradec-7-enoyl, n-C14:1) [cytosol] => ADP [cytosol] + H+ [cytosol] + Phosphate [cytosol] + Phosphatidylglycerol (ditetradec-7-enoyl, n-C14:1) [periplasm]
   Genes: WP_067567729.1 or WP_067574767.1

88. Phosphatidylglycerol transport via ABC system (n-C16:0, periplasm)
   ATP [cytosol] + H2O [cytosol] + Phosphatidylglycerol (dihexadecanoyl, n-C16:0) [cytosol] => ADP [cytosol] + H+ [cytosol] + Phosphate [cytosol] + Phosphatidylglycerol (dihexadecanoyl, n-C16:0) [periplasm]
   Genes: WP_067567729.1 or WP_067574767.1

89. Phosphatidylglycerol transport via ABC system (n-C16:1, periplasm)
   ATP [cytosol] + H2O [cytosol] + Phosphatidylglycerol (dihexadec-9-enoyl, n-C16:1) [cytosol] => ADP [cytosol] + H+ [cytosol] + Phosphate [cytosol] + Phosphatidylglycerol (dihexadec-9-enoyl, n-C16:1) [periplasm]
   Genes: WP_067567729.1 or WP_067574767.1

90. Phosphatidylglycerol transport via ABC system (n-C18:0, periplasm)
   ATP [cytosol] + H2O [cytosol] + Phosphatidylglycerol (dioctadecanoyl, n-C18:0) [cytosol] => ADP [cytosol] + H+ [cytosol] + Phosphate [cytosol] + Phosphatidylglycerol (dioctadecanoyl, n-C18:0) [periplasm]
   Genes: WP_067567729.1 or WP_067574767.1

91. Phosphatidylglycerol transport via ABC system (n-C18:1, periplasm)
   ATP [cytosol] + H2O [cytosol] + Phosphatidylglycerol (dioctadec-11-enoyl, n-C18:1) [cytosol] => ADP [cytosol] + H+ [cytosol] + Phosphate [cytosol] + Phosphatidylglycerol (dioctadec-11-enoyl, n-C18:1) [periplasm]
   Genes: WP_067567729.1 or WP_067574767.1

92. Phosphatidylglycerophosphate transport via ABC system (n-C12:0, periplasm)
   ATP [cytosol] + H2O [cytosol] + Phosphatidylglycerophosphate (didodecanoyl, n-C12:0) [cytosol] => ADP [cytosol] + H+ [cytosol] + Phosphate [cytosol] + Phosphatidylglycerophosphate (didodecanoyl, n-C12:0) [periplasm]
   Genes: WP_067567729.1 or WP_067574767.1

93. Phosphatidylglycerophosphate transport via ABC system (n-C16:0, periplasm)
   ATP [cytosol] + H2O [cytosol] + Phosphatidylglycerophosphate (dihexadecanoyl, n-C16:0) [cytosol] => ADP [cytosol] + H+ [cytosol] + Phosphate [cytosol] + Phosphatidylglycerophosphate (dihexadecanoyl, n-C16:0) [periplasm]
   Genes: WP_067567729.1 or WP_067574767.1

94. Protoheme transport via ABC system (periplasm), EC 3.6.3.41
   ATP [cytosol] + H2O [cytosol] + Protoheme [cytosol] => ADP [cytosol] + H+ [cytosol] + Phosphate [cytosol] + Protoheme [periplasm]

95. H+/Propionate symporter (periplasm)
   H+ [periplasm] + Propionate (n-C3:0) [periplasm] => H+ [cytosol] + Propionate (n-C3:0) [cytosol]
   Genes: WP_067574675.1

96. Na+/Propionate symporter (periplasm)
   Sodium [periplasm] + Propionate (n-C3:0) [periplasm] => Sodium [cytosol] + Propionate (n-C3:0) [cytosol]
   Genes: WP_067574675.1

97. L-proline transport via ABC system (periplasm)
   ATP [cytosol] + H2O [cytosol] + L-Proline [periplasm] => ADP [cytosol] + H+ [cytosol] + Phosphate [cytosol] + L-Proline [cytosol]
   Genes: WP_067564357.1 and WP_067568476.1 and WP_084514354.1

98. L-proline reversible transport via proton symport (periplasm)
   H+ [periplasm] + L-Proline [periplasm] <=> H+ [cytosol] + L-Proline [cytosol]
   Genes: WP_084515627.1

99. Putrescine transport via ABC system (periplasm), EC 3.6.3.31
   ATP [cytosol] + H2O [cytosol] + Putrescine [periplasm] => ADP [cytosol] + H+ [cytosol] + Phosphate [cytosol] + Putrescine [cytosol]
   Genes: WP_067567984.1 or (WP_067567981.1 and WP_067568043.1 and WP_067568053.1 and WP_067568056.1)

100. Pyruvate transport via sodium symport
   Sodium [periplasm] + Pyruvate [periplasm] => Sodium [cytosol] + Pyruvate [cytosol]
   Genes: WP_067574675.1

101. Salmochelin S4 transport via ABC system periplasm
   ATP [cytosol] + H2O [cytosol] + Salmochelin-S4 [cytosol] => ADP [cytosol] + H+ [cytosol] + Phosphate [cytosol] + Salmochelin-S4 [periplasm]
   Genes: WP_067571177.1

102. Shikimate transport in via proton symport (periplasm)
   H+ [periplasm] + Shikimate [periplasm] => H+ [cytosol] + Shikimate [cytosol]
   Genes: WP_067568347.1

103. Sulfoacetate transport via ABC system (periplasm)
   ATP [cytosol] + H2O [cytosol] + Sulfoacetate [periplasm] => ADP [cytosol] + H+ [cytosol] + Phosphate [cytosol] + Sulfoacetate [cytosol]
   Genes: (WP_067565594.1 and WP_067568362.1 and WP_084514433.1) or (WP_067565594.1 and WP_067574314.1 and WP_084514433.1) or (WP_067568246.1 and WP_067574314.1 and WP_084514433.1)

104. D Tartrate facilitated transport periplasm
   D-tartrate [periplasm] <=> D-tartrate [cytosol]

105. Thymidine transport in via proton symport (periplasm)
   H+ [periplasm] + Thymidine [periplasm] <=> H+ [cytosol] + Thymidine [cytosol]

106. L-threonine transport via ABC system (periplasm)
   ATP [cytosol] + H2O [cytosol] + L-Threonine [periplasm] => ADP [cytosol] + H+ [cytosol] + Phosphate [cytosol] + L-Threonine [cytosol]
   Genes: (WP_067568581.1 and WP_067568603.1 and WP_067570577.1 and WP_067570580.1 and WP_084515067.1) or (WP_067568581.1 and WP_067570577.1 and WP_067570580.1 and WP_067570582.1 and WP_084515067.1) or (WP_067568603.1 and WP_067570577.1 and WP_067570580.1 and WP_067570648.1 and WP_084515067.1)

107. L-threonine reversible transport via proton symport (periplasm)
   H+ [periplasm] + L-Threonine [periplasm] <=> H+ [cytosol] + L-Threonine [cytosol]

108. L-tyrosine reversible transport via proton symport (periplasm)
   H+ [periplasm] + L-Tyrosine [periplasm] <=> H+ [cytosol] + L-Tyrosine [cytosol]
   Genes: WP_067563426.1

109. Uracil transport in via proton symport (periplasm)
   H+ [periplasm] + Uracil [periplasm] => H+ [cytosol] + Uracil [cytosol]
   Genes: WP_067569245.1

110. Urea transport via facilitate diffusion (periplasm)
   Urea [periplasm] <=> Urea [cytosol]

111. Uridine transport in via proton symport (periplasm)
   H+ [periplasm] + Uridine [periplasm] <=> H+ [cytosol] + Uridine [cytosol]

112. L-valine transport via ABC system (periplasm)
   ATP [cytosol] + H2O [cytosol] + L-Valine [periplasm] => ADP [cytosol] + H+ [cytosol] + Phosphate [cytosol] + L-Valine [cytosol]
   Genes: (WP_067568581.1 and WP_067568603.1 and WP_067570577.1 and WP_067570580.1 and WP_084515067.1) or (WP_067568581.1 and WP_067570577.1 and WP_067570580.1 and WP_067570582.1 and WP_084515067.1) or (WP_067568603.1 and WP_067570577.1 and WP_067570580.1 and WP_067570648.1 and WP_084515067.1)

113. Vanillateproton symport transport
   H+ [periplasm] + Vanillate [periplasm] <=> H+ [cytosol] + Vanillate [cytosol]

114. L-arabinose transport via proton symport (periplasm)
   L-Arabinose [periplasm] + H+ [periplasm] <=> L-Arabinose [cytosol] + H+ [cytosol]
   Genes: WP_067562610.1 or WP_084514802.1

115. L-arabinose transport via proton antiport (periplasm)
   L-Arabinose [cytosol] + H+ [periplasm] => H+ [cytosol] + L-Arabinose [periplasm]
   Genes: WP_067562449.1

116. L-arginine transport via ABC system (periplasm), EC 3.6.3.21
   ATP [cytosol] + H2O [cytosol] + L-Arginine [periplasm] => ADP [cytosol] + L-Arginine [cytosol] + H+ [cytosol] + Phosphate [cytosol]
   Genes: WP_067570561.1 and WP_084515211.1

117. L-arginine transport out via proton antiport (cytoplasm to periplasm)
   L-Arginine [cytosol] + H+ [periplasm] => H+ [cytosol] + L-Arginine [periplasm]
   Genes: WP_067572593.1

118. L-cysteine uptake via ABC system (periplasm), EC 3.6.3.21
   ATP [cytosol] + H2O [cytosol] + L-Cysteine [periplasm] => ADP [cytosol] + L-Cysteine [cytosol] + H+ [cytosol] + Phosphate [cytosol]

119. L-cysteine export via facilitated transport
   L-Cysteine [cytosol] => L-Cysteine [periplasm]
   Genes: WP_067569325.1

120. D-arabinose transport via proton symport (periplasm)
   H+ [periplasm] + D Arabinose [periplasm] => H+ [cytosol] + D Arabinose [cytosol]
   Genes: WP_067562610.1 or WP_084514802.1

121. D-arabinose transport via proton antiport (periplasm)
   H+ [periplasm] + D Arabinose [cytosol] => H+ [cytosol] + D Arabinose [periplasm]
   Genes: WP_067562449.1 or WP_067569961.1

122. L-lysine transport via ABC system (periplasm), EC 3.6.3.21
   ATP [cytosol] + H2O [cytosol] + L-Lysine [periplasm] => ADP [cytosol] + H+ [cytosol] + L-Lysine [cytosol] + Phosphate [cytosol]
   Genes: WP_067570561.1 and WP_084515211.1

123. L-lysine transport out via proton antiport (cytoplasm to periplasm)
   L-Lysine [cytosol] + H+ [periplasm] => H+ [cytosol] + L-Lysine [periplasm]
   Genes: WP_067568395.1 or WP_067572593.1

124. L-lysine transport in via proton symport (periplasm)
   H+ [periplasm] + L-Lysine [periplasm] => H+ [cytosol] + L-Lysine [cytosol]
   Genes: WP_067569715.1

125. Melibiose transport in via symport (periplasm)
   H+ [periplasm] + Melibiose [periplasm] => H+ [cytosol] + Melibiose [cytosol]

126. Melibiose transport in via antiport (periplasm)
   Melibiose [cytosol] + H+ [periplasm] => H+ [cytosol] + Melibiose [periplasm]
   Genes: WP_067562449.1

127. Spermidine transport via ABC system (periplasm), EC 3.6.3.31
   ATP [cytosol] + H2O [cytosol] + Spermidine [periplasm] => ADP [cytosol] + H+ [cytosol] + Phosphate [cytosol] + Spermidine [cytosol]

128. Spermidine transport out via proton antiport (periplasm)
   Spermidine [cytosol] + H+ [periplasm] => H+ [cytosol] + Spermidine [periplasm]
   Genes: (WP_067569698.1 and WP_067569700.1) or (WP_067569700.1 and WP_067570995.1)

Genes: WP_067564622.1, WP_084515522.1, WP_067564625.1, WP_067564628.1, WP_067574675.1, WP_067574670.1, WP_067564716.1, WP_067563319.1, WP_067574673.1, WP_067562610.1, WP_084514802.1, WP_067562449.1, WP_067570561.1, WP_084515211.1, WP_067572593.1, WP_067565594.1, WP_067568362.1, WP_084514433.1, WP_067574314.1, WP_067568246.1, WP_067568732.1, WP_067568733.1, WP_084514826.1, WP_067564973.1, WP_067564357.1, WP_067568476.1, WP_084514354.1, WP_084514484.1, WP_084515627.1, WP_067569325.1, WP_067569961.1, WP_067574497.1, WP_067566086.1, WP_084514232.1, WP_067572154.1, WP_067571177.1, WP_067568377.1, WP_067570977.1, WP_067568447.1, WP_067568431.1, WP_067572475.1, WP_067572477.1, WP_084515543.1, WP_067568692.1, WP_067568800.1, WP_067563576.1, WP_084514388.1, WP_067568581.1, WP_067568603.1, WP_067570577.1, WP_067570580.1, WP_084515067.1, WP_067570582.1, WP_067570648.1, WP_067566277.1, WP_067569715.1, WP_067568395.1, WP_067571162.1, WP_067567729.1, WP_067574767.1, WP_067567984.1, WP_067567981.1, WP_067568043.1, WP_067568053.1, WP_067568056.1, WP_067568347.1, WP_067569698.1, WP_067569700.1, WP_067570995.1, WP_067563426.1, WP_067569245.1